One subsystem of EMBL GEMs Ulvibacter litoralis DSM 16195, a genome-scale metabolic model of Ulvibacter litoralis DSM 16195: 4 reactions and 2 genes.
The model file names no subsystems; reactions are grouped by the subsystem or pathway that their identifiers have in BiGG, VMH, KEGG or MetaCyc, so a group may be only a fragment of its pathway.

- H2O + 2-Methylprop-2-enoyl-CoA => (S)-3-Hydroxyisobutyryl-CoA in the cytosol. 3-hydroxyacyl-CoA dehydratase (3-hydroxyisobutyryl-CoA) (mitochondria) (EC 4.2.1.17), no gene assigned.
- H2O + Trans-2-Methylbut-2-enoyl-CoA <=> (S)-3-Hydroxy-2-methylbutyryl-CoA in the cytosol. 2 Methylprop 2 enoyl CoA  2 Methylbut 2 enoyl CoA (EC 4.2.1.17), no gene assigned.
- NAD+ + (S)-3-Hydroxy-2-methylbutyryl-CoA <=> H+ + NADH + 2-Methyl-3-acetoacetyl-CoA in the cytosol. 3 hydroxyacyl CoA dehydrogenase  2 Methylacetoacetyl CoA (EC 1.1.1.35), encoded by WP_093142580.1.
- CoA + 2-Methyl-3-acetoacetyl-CoA => Acetyl-CoA + Propanoyl-CoA in the cytosol. 2-Methylacetyl-CoA thiolase (EC 2.3.1.9), encoded by WP_093142577.1.

Genes: WP_093142580.1, WP_093142577.1

Subsystem: Valine, leucine and isoleucine degradation